glycerol degradation I

Organism: Panicum virgatum
Source: SwitchgrassCyc enzyme list, placed on PMN pathways by enzyme name (computationally predicted pathway/genome database)

Reactions in order:
1. glycerol [out] => glycerol [in] (TRANS-RXN-131; location: inner membrane (sensu Gram-negative Bacteria))
   no enzyme is linked to this step in the database
2. glycerol + ATP => H+ + sn-glycerol 3-phosphate + ADP (EC 2.7.1.30; GLYCEROL-KIN-RXN)
   enzyme: glycerol kinase, encoded by Pavir.7KG419968, Pavir.7NG378900
3. an electron-transfer quinone + sn-glycerol 3-phosphate [in] => an electron-transfer quinol + glycerone phosphate [in] (EC 1.1.5.3; RXN-15745; location: inner membrane (sensu Gram-negative Bacteria))
   no enzyme is linked to this step in the database

Genes (2): Pavir.7KG419968, Pavir.7NG378900

Identifier: PWY-4261
Pathway class: Glycerol Degradation
Linked pathways: glycerone phosphate -> gluconeogenesis I -> Glycolysis
Evidence in the reference record: experimental

Summary (from the reference record of this pathway):
In higher plants, the primary seed storage reserve is triacylglycerol. During seed germination, triacylglycerol is broken down to fatty acids and glycerol. Fatty acids are converted to sucrose via glyoxylate cycle to support seedling growth. Radio tracer experiments have also demonstrated that glycerol can be converted to sucrose as well. The contribution of carbon stored as glycerol is relatively small, being estimated of 5% of the total carbon. Two possible routes of glycerol catabolism have been proposed. In the first pathway, glycerol is phosphorylated to glycerol-3-phosphate by glycerol kinase, and then converted to dihydroxyacetone phosphate by glycerol-3-phosphate dehydrogenase. In the second pathway, glycerol is coverted to dihydroxyacetone by NAD-dependent glycerol dehydrogenase, and then phosphorylated to dihydroxyacetone phosphate by dihydroxyacetone kinase. The assertion of the first pathway, not the second pathway, in plants is supported by the following evidence: glycerol kinase and glycerol-3-phosphate dehydrogenase activities are detected in germinating seeds, whereas NAD-dependent glycerol dehydrogenase activity is not; the highest expression of the glycerol kinase and the FAD-dependent glycerol-3-phosphate dehydrogenase genes are detected during seed germination; the glycerol kinase mutant, gli1, of Arabidopsis is disrupted in glycerol catabolism and accumulates glycerol. It is worth noting that, in addition to the mitochondrial FAD-dependent glycerol-3-phosphate dehydrogenase, plants also have cytosolic and plastidial NAD-dependent glycerol-3-phosphate dehydrogenase that can convert glycerol-3-phosphate to dihydroxyacetone phosphate. But the NAD-dependent glycerol-3-phosphate dehydrogenase is unlikely to be involved in glycerol degradation since the equilibrium constant favors the synthesis of glycerol-3-phosphate. The product of glycerol degradation, dihydroxyacetone phosphate, can be converted to sugars via gluconeogenesis.
